CTP biosynthesis via de novo pathway in Alteromonas confluentis

Class: Pyrimidine metabolism. Proteins placed by automatic annotation (unreviewed entries).

Sub-pathway: UDP from UMP (UMPK route)
Step 1 of 1: UMP kinase (EC 2.7.4.22). Genes: pyrH (BFC18_19880, A0A1E7Z699)
  UMP + ATP = UDP + ADP [RHEA:24400]

Sub-pathway: CTP from UDP
Step 2 of 2: CTP synthase (glutamine hydrolyzing) (EC 6.3.4.2). Genes: pyrG (BFC18_20135, A0A1E7Z691)
  UTP + L-glutamine + ATP + H2O = CTP + L-glutamate + ADP + phosphate + 2 H(+) [RHEA:26426]
  UTP + NH4(+) + ATP = CTP + ADP + phosphate + 2 H(+) [RHEA:16597]
  L-glutamine + H2O = L-glutamate + NH4(+) [RHEA:15889]
